FMN biosynthesis in Eudyptula minor

Class: Cofactor biosynthesis. Proteins placed by automatic annotation (unreviewed entries).

Sub-pathway: FMN from riboflavin (ATP route)
Step 1 of 1: riboflavin kinase (EC 2.7.1.26). Genes: Rfk (FQV19_0016789, A0A8J4JA92)
  riboflavin + ATP = FMN + ADP + H(+) [RHEA:14357]
